# Exopolysaccharide biosynthesis - Wohlfahrtiimonas chitiniclastica
KEGG pathway wcn00543
Organism: Wohlfahrtiimonas chitiniclastica (Prokaryotes > Bacteria > other Gammaproteobacteria > Wohlfahrtiimonas)
Projected from a reference pathway through KEGG orthologs, so not all of it need apply to this organism.
Class: Metabolism > Glycan biosynthesis and metabolism

Genes
- cysE (PE074_07315): serine O-acetyltransferase [K00640; EC 2.3.1.30]
